Fatty acid biosynthesis in Fusarium mangiferae

Class: Lipid metabolism. Proteins placed by automatic annotation (unreviewed entries).

Member: very-long-chain (3R)-3-hydroxyacyl-CoA dehydratase (EC 4.2.1.134). Genes: FMAN_04707 (A0A1L7SXZ8), FMAN_03466 (A0A1L7TC01)
  a very-long-chain (3R)-3-hydroxyacyl-CoA = a very-long-chain (2E)-enoyl-CoA + H2O [RHEA:45812]
Member: very-long-chain 3-oxoacyl-CoA reductase (EC 1.1.1.330). Genes: FMAN_10155 (A0A1L7TYV4)
  a very-long-chain (3R)-3-hydroxyacyl-CoA + NADP(+) = a very-long-chain 3-oxoacyl-CoA + NADPH + H(+) [RHEA:48680]
